Organism: Bacterioplanes sanyensis. Proteins placed by automatic annotation (unreviewed entries).

Member: preQ1 synthase (EC 1.7.1.13). Genes: queF (CHH28_13300, A0A222FKL5)
  7-aminomethyl-7-carbaguanine + 2 NADP(+) = 7-cyano-7-carbaguanine + 2 NADPH + 3 H(+) [RHEA:13409]
Member: tRNA-guanosine(34) preQ1 transglycosylase (EC 2.4.2.29). Genes: tgt (CHH28_12400, A0A222FMH1)
  7-aminomethyl-7-carbaguanine + guanosine(34) in tRNA = 7-aminomethyl-7-carbaguanosine(34) in tRNA + guanine [RHEA:24104]
Member: S-adenosylmethionine:tRNA ribosyltransferase-isomerase (EC 2.4.99.17). Genes: queA (CHH28_12395, A0A222FL77)
  7-aminomethyl-7-carbaguanosine(34) in tRNA + S-adenosyl-L-methionine = epoxyqueuosine(34) in tRNA + adenine + L-methionine + 2 H(+) [RHEA:32155]
Member: epoxyqueuosine reductase (EC 1.17.99.6). Genes: queG (CHH28_09445, A0A222FPE5)
  epoxyqueuosine(34) in tRNA + AH2 = queuosine(34) in tRNA + A + H2O [RHEA:32159]

Pathway: tRNA-queuosine biosynthesis (trna modification) in Bacterioplanes sanyensis.
